DTTP biosynthesis in Actinoplanes lutulentus

Class: Pyrimidine metabolism. Proteins placed by automatic annotation (unreviewed entries).

Member: thymidylate synthase (EC 2.1.1.45). Genes: thyA (B0I29_112205, A0A327ZFP1)
  dUMP + (6R)-5,10-methylene-5,6,7,8-tetrahydrofolate = 7,8-dihydrofolate + dTMP [RHEA:12104]
Member: thymidylate synthase (FAD) (EC 2.1.1.148). Genes: thyX (B0I29_101183, A0A327ZK68)
  dUMP + (6R)-5,10-methylene-5,6,7,8-tetrahydrofolate + NADPH + H(+) = dTMP + (6S)-5,6,7,8-tetrahydrofolate + NADP(+) [RHEA:29043]
